# Protein homeostasis > proteolysis > serine-type peptidase activities > S8-class protease (subtilisin) families

Organism: Amborella trichopoda
Source: MapMan bin assignment (PLAZA 5.0)

Protein homeostasis > proteolysis > serine-type peptidase activities > S8-class protease (subtilisin) families > protease (SBT1) (10):
ATR0030G056, ATR0099G077, ATR0584G104, ATR0598G027, ATR0693G065, ATR0693G101, ATR0712G147, ATR0757G182, ATR0757G214, ATR0787G216

Protein homeostasis > proteolysis > serine-type peptidase activities > S8-class protease (subtilisin) families > protease (SBT2) (3):
ATR0626G161, ATR0665G212, ATR1098G143

Protein homeostasis > proteolysis > serine-type peptidase activities > S8-class protease (subtilisin) families > protease (SBT3) (3):
- ATR0661G127
- ATR0697G200
- ATR0083G049

Protein homeostasis > proteolysis > serine-type peptidase activities > S8-class protease (subtilisin) families > protease (SBT4) (3):
- ATR0210G027
- ATR0757G166
- ATR0757G188

Protein homeostasis > proteolysis > serine-type peptidase activities > S8-class protease (subtilisin) families > protease (SBT5) (4):
ATR0180G034 ATR0737G052 ATR0751G246 ATR0751G226

Protein homeostasis > proteolysis > serine-type peptidase activities > S8-class protease (subtilisin) families > protease (SBT6.1) (1):
ATR0315G070

Protein homeostasis > proteolysis > serine-type peptidase activities > S8-class protease (subtilisin) families > protease (SBT6.2) (1):
- ATR0680G301

Identifier: 19.4.2.1
Parent bin: Protein homeostasis > proteolysis > serine-type peptidase activities
Child terms with annotated genes: Protein homeostasis > proteolysis > serine-type peptidase activities > S8-class protease (subtilisin) families > protease (SBT1) (10); Protein homeostasis > proteolysis > serine-type peptidase activities > S8-class protease (subtilisin) families > protease (SBT2) (3); Protein homeostasis > proteolysis > serine-type peptidase activities > S8-class protease (subtilisin) families > protease (SBT3) (3); Protein homeostasis > proteolysis > serine-type peptidase activities > S8-class protease (subtilisin) families > protease (SBT4) (3); Protein homeostasis > proteolysis > serine-type peptidase activities > S8-class protease (subtilisin) families > protease (SBT5) (4); Protein homeostasis > proteolysis > serine-type peptidase activities > S8-class protease (subtilisin) families > protease (SBT6.1) (1); Protein homeostasis > proteolysis > serine-type peptidase activities > S8-class protease (subtilisin) families > protease (SBT6.2) (1)
